A KEGG organism pathway
Organism: Sphingosinicella wutangchuni LY54 (Prokaryotes > Bacteria > Alphaproteobacteria > Sphingomonas)
Derived from the reference map by orthology, which does not show that the pathway is active here.
Only part of this genome's gene assignments is listed here.

## Reactions
Enzyme N6-(dihydrolipoyl)lysine <=> Enzyme N6-(lipoyl)lysine. Enzyme N6-(dihydrolipoyl)lysine + NAD+ <=> Enzyme N6-(lipoyl)lysine + NADH + H+ (R07618, EC 1.8.1.4). Catalysed by dihydrolipoyl dehydrogenase: lpdA (SH591_10060), lpdA (SH591_10235).
Pyruvate <=> Phosphoenolpyruvate. ATP + Pyruvate + Orthophosphate <=> AMP + Phosphoenolpyruvate + Diphosphate (R00206, EC 2.7.9.1). Catalysed by pyruvate, orthophosphate dikinase: ppdK (SH591_02655).
Phosphoenolpyruvate => Pyruvate. ATP + Pyruvate <=> ADP + Phosphoenolpyruvate (R00200, EC 2.7.1.40). Catalysed by pyruvate kinase: pyk (SH591_11175).
Acetate <=> Acetyl adenylate. ATP + Acetate <=> Diphosphate + Acetyl adenylate (R00316, EC 6.2.1.1). Catalysed by acetyl-CoA synthetase: acs (SH591_14850).
Acetyl adenylate <=> Acetyl-CoA. Acetyl adenylate + CoA <=> AMP + Acetyl-CoA (R00236, EC 6.2.1.1). Catalysed by acetyl-CoA synthetase: acs.
Acetyl-CoA => Malonyl-CoA. ATP + Acetyl-CoA + HCO3- <=> ADP + Orthophosphate + Malonyl-CoA (R00742, EC 6.4.1.2). Catalysed by acetyl-CoA carboxylase, biotin carboxylase subunit: accC (SH591_04270).
Phosphoenolpyruvate => Pyruvate. Nucleoside triphosphate + Pyruvate <=> NDP + Phosphoenolpyruvate (R02320, EC 2.7.1.40). Catalysed by pyruvate kinase: pyk.
(S)-Malate <=> Fumarate. (S)-Malate <=> Fumarate + H2O (R01082, EC 4.2.1.2). Catalysed by fumarate hydratase, class II: fumC (SH591_05875).

This pathway is Pyruvate metabolism - Sphingosinicella wutangchuni LY54.
KEGG pathway swu00620
Class: Metabolism > Carbohydrate metabolism
